Phosphatidylethanolamine biosynthesis in Natronogracilivirga saccharolytica

Class: Phospholipid metabolism. Proteins placed by automatic annotation (unreviewed entries).

Sub-pathway: phosphatidylethanolamine from CDP-diacylglycerol
Step 2 of 2: phosphatidylserine decarboxylase (EC 4.1.1.65). Genes: psd (NATSA_07100, A0A8J7RMF8)
  a 1,2-diacyl-sn-glycero-3-phospho-L-serine + H(+) = a 1,2-diacyl-sn-glycero-3-phosphoethanolamine + CO2 [RHEA:20828]
